Pathway: Exopolysaccharide biosynthesis - Thioalkalivibrio paradoxus
KEGG pathway tti00543
Organism: Thioalkalivibrio paradoxus (Prokaryotes > Bacteria > other Gammaproteobacteria > Thioalkalivibrio)
The steps and any description are KEGG's general ones. This genome's genes are matched to them by orthology.
Class: Metabolism > Glycan biosynthesis and metabolism

## Genes
* THITH_05570: UDP-phosphate alpha-N-acetylglucosaminyl 1-phosphate transferase [K02851; EC 2.7.8.33, 2.7.8.35]
* THITH_11935: serine O-acetyltransferase [K00640; EC 2.3.1.30]
